Non-small cell lung cancer - Lutra lutra (Eurasian river otter)
KEGG pathway llv05223
Organism: Lutra lutra (Eurasian river otter) (Eukaryotes > Animals > Mammals > Carnivora)
The steps and any description are KEGG's general ones. This genome's genes are matched to them by orthology.
Class: Human Diseases > Cancer: specific types

Lung cancer is a leading cause of cancer death among men and women in industrialized countries. Non-small-cell lung cancer (NSCLC) accounts for approximately 85% of lung cancer and represents a heterogeneous group of cancers, consisting mainly of squamous cell (SCC), adeno (AC) and large-cell carcinoma. Molecular mechanisms altered in NSCLC include activation of oncogenes, such as K-RAS, EGFR and EML4-ALK, and inactivation of tumorsuppressor genes, such as p53, p16INK4a, RAR-beta, and RASSF1. Point mutations within the K-RAS gene inactivate GTPase activity and the p21-RAS protein continuously transmits growth signals to the nucleus. Mutations or overexpression of EGFR leads to a proliferative advantage. EML4-ALK fusion leads to constitutive ALK activation, which causes cell proliferation, invasion, and inhibition of apoptosis. Inactivating mutation of p53 can lead to more rapid proliferation and reduced apoptosis. The protein encoded by the p16INK4a inhibits formation of CDK-cyclin-D complexes by competitive binding of CDK4 and CDK6. Loss of p16INK4a expression is a common feature of NSCLC. RAR-beta is a nuclear receptor that bears vitamin-A-dependent transcriptional activity. RASSF1A is able to form heterodimers with Nore-1, an RAS effector.Therefore loss of RASSF1A might shift the balance of RAS activity towards a growth-promoting effect.

Interactions and regulation (reference wiring, genes placed by orthology):
- Key: -> activation, -| inhibition, => induced expression, =| repressed expression, --- binding, -+- dissociation, ..> indirect effect, -/- lost interaction, ... state change.
- Retinoate/9-cis-Retinoic acid -/- the complex of RARB + RXRA/RXRB/RXRG
- the complex of RASSF1 + RASSF5 -/- STK4
- CDKN2A -/- the complex of CDK4/CDK6 + CCND1
- the complex of CDK4/CDK6 + CCND1 phosphorylates RB1
- KRAS -> RASSF1; PIK3CD group (PIK3CD, PIK3CA, PIK3CB, PIK3R2, PIK3R3, PIK3R1); BRAF/RAF1/ARAF
- RASSF1 --- RASSF5
- RASSF1 -/- CCND1
- PIK3CD group -> Phosphatidylinositol-3,4,5-trisphosphate
- Phosphatidylinositol-3,4,5-trisphosphate -> AKT3/AKT2/AKT1; PDPK1
- PDPK1 -> AKT3/AKT2/AKT1 (phosphorylation)
- AKT3/AKT2/AKT1 -| BAD; CASP9; FOXO3 (phosphorylation)
- BRAF/RAF1/ARAF -> MAP2K1/MAP2K2 (phosphorylation)
- MAP2K1/MAP2K2 -> MAPK1/MAPK3 (phosphorylation)
- MAPK1/MAPK3 => CCND1
- E2F1/E2F2/E2F3 -+- RB1
- EGF -> EGFR; ERBB2
- ERBB2 -> GRB2; PIK3CD/PIK3CA/PIK3CB
- ERBB2 -> PLCG1/PLCG2 (phosphorylation)
- GRB2 -> SOS2/SOS1
- SOS2/SOS1 -> HRAS/KRAS/NRAS
- HRAS/KRAS/NRAS -> BRAF/RAF1/ARAF
- PLCG1/PLCG2 -> Calcium cation; Diacylglycerol
- Diacylglycerol -> PRKCA/PRKCB/PRKCG
- PRKCA/PRKCB/PRKCG -> BRAF/RAF1/ARAF
- Calcium cation -> PRKCA/PRKCB/PRKCG
- PIK3CD/PIK3CA/PIK3CB -> Phosphatidylinositol-3,4,5-trisphosphate
- EGFR -> GRB2; PIK3CD/PIK3CA/PIK3CB
- EGFR -> PLCG1/PLCG2 (phosphorylation)
- HGF -> MET
- MET -> GRB2; PIK3CD/PIK3CA/PIK3CB
- TP53 -/- CDKN1A; GADD45G/GADD45B/GADD45A; BAX/125086017 [BAX]; BAK1; DDB2; POLK
- EML4/ALK -> PIK3CD/PIK3CA/PIK3CB; JAK3
- EML4/ALK -> HRAS/KRAS/NRAS (indirect effect)
- JAK3 -> STAT3/STAT5A/125087045 [STAT5B] (phosphorylation)
- KIF5C group (KIF5C, KIF5B, KIF5A, RET) is linked to HRAS/KRAS/NRAS (relation type not given)

Genes:
- PIK3CD (125096824): phosphatidylinositol 4,5-bisphosphate 3-kinase catalytic subunit delta isoform isoform X1 [K00922; EC 2.7.1.153]
- PIK3CA (125100627): phosphatidylinositol 4,5-bisphosphate 3-kinase catalytic subunit alpha isoform [K00922; EC 2.7.1.153]
- PIK3CB (125103868): phosphatidylinositol 4,5-bisphosphate 3-kinase catalytic subunit beta isoform [K00922; EC 2.7.1.153]
- PLCG1 (125109927): 1-phosphatidylinositol 4,5-bisphosphate phosphodiesterase gamma-1 isoform X1 [K01116; EC 3.1.4.11]
- FHIT (125078277): bis(5'-adenosyl)-triphosphatase [K01522; EC 3.6.1.29]
- CDK4 (125106397): cyclin-dependent kinase 4 isoform X1 [K02089; EC 2.7.11.22]
- CDK6 (125080451): LOW QUALITY PROTEIN: cyclin-dependent kinase 6-like [K02091; EC 2.7.11.22]
- BAD (125079150): Bcl-2-antagonist of cell death [K02158]
- 125086017: apoptosis regulator BAX-like [K02159]
- BAX (125089829): apoptosis regulator BAX [K02159]
- PIK3R2 (125082268): phosphatidylinositol 3-kinase regulatory subunit beta [K02649]
- PIK3R3 (125097558): phosphatidylinositol 3-kinase regulatory subunit gamma [K02649]
- PIK3R1 (125099801): phosphatidylinositol 3-kinase regulatory subunit alpha isoform X1 [K02649]
- PRKCA (125087644): protein kinase C alpha type isoform X1 [K02677; EC 2.7.11.13]
- HRAS (125078621): GTPase HRas isoform X1 [K02833]
- SOS2 (125104149): son of sevenless [K03099]
- SOS1 (125109653): son of sevenless [K03099]
- POLK (125099728): DNA polymerase kappa-like [K03511; EC 2.7.7.7]
- EGF (125093282): epidermal growth factor [K04357]
- EGFR (125080419): epidermal growth factor receptor [K04361; EC 2.7.10.1]
- GRB2 (125087106): growth factor receptor-bound protein 2 [K04364]
- BRAF (125080584): serine/threonine-protein kinase B-raf isoform X1 [K04365; EC 2.7.11.1]
- RAF1 (125108469): RAF proto-oncogene serine/threonine-protein kinase isoform X1 [K04366; EC 2.7.11.1]
- MAP2K1 (125105594): dual specificity mitogen-activated protein kinase kinase 1 isoform X1 [K04368; EC 2.7.12.2]
- MAP2K2 (125086704): dual specificity mitogen-activated protein kinase kinase 2 [K04369; EC 2.7.12.2]
- MAPK1 (125081690): mitogen-activated protein kinase 1 [K04371; EC 2.7.11.24]
- MAPK3 (125090203): mitogen-activated protein kinase 3 [K04371; EC 2.7.11.24]
- CASP9 (125098709): caspase-9-like isoform X1 [K04399; EC 3.4.22.62]
- GADD45G (125084011): growth arrest and DNA damage-inducible protein GADD45 gamma [K04402]
- GADD45B (125087160): growth arrest and DNA damage-inducible protein GADD45 beta [K04402]
- GADD45A (125098822): growth arrest and DNA damage-inducible protein GADD45 alpha [K04402]
- STK4 (125108887): serine/threonine kinase 4 [K04411]
- TP53 (125087037): cellular tumor antigen p53 isoform X1 [K04451]
- AKT3 (125086439): RAC-gamma serine/threonine-protein kinase isoform X1 [K04456; EC 2.7.11.1]
- AKT2 (125089561): RAC-beta serine/threonine-protein kinase isoform X1 [K04456; EC 2.7.11.1]
- AKT1 (125104283): RAC-alpha serine/threonine-protein kinase [K04456; EC 2.7.11.1]
- CCND1 (125078419): G1/S-specific cyclin-D1 [K04503]
- STAT3 (125086956): signal transducer and activator of transcription 3 isoform X1 [K04692]
- ERBB2 (125087205): receptor tyrosine-protein kinase erbB-2 [K05083; EC 2.7.10.1]
- MET (125080939): hepatocyte growth factor receptor isoform X1 [K05099; EC 2.7.10.1]
- ALK (125108900): ALK tyrosine kinase receptor [K05119; EC 2.7.10.1]
- RET (125085127): proto-oncogene tyrosine-protein kinase receptor Ret isoform X1 [K05126; EC 2.7.10.1]
- HGF (125081138): hepatocyte growth factor isoform X1 [K05460]
- PLCG2 (125089755): 1-phosphatidylinositol 4,5-bisphosphate phosphodiesterase gamma-2 isoform X1 [K05859; EC 3.1.4.11]
- PDPK1 (125090410): 3-phosphoinositide-dependent protein kinase 1 [K06276; EC 2.7.11.1]
- RB1 (125096420): retinoblastoma-associated protein [K06618]
- E2F3 (125102168): transcription factor E2F3 isoform X1 [K06620]
- CDKN2A (125083919): cyclin-dependent kinase inhibitor 2A [K06621]
- CDKN1A (125102743): cyclin-dependent kinase inhibitor 1A [K06625]
- KRAS (125106241): GTPase KRas isoform X1 [K07827]
- NRAS (125098043): GTPase NRas [K07828]
- RASSF5 (125086004): Ras association domain-containing protein 5 [K08015]
- RXRA (125083110): retinoic acid receptor RXR-alpha [K08524]
- RXRB (125102136): retinoic acid receptor RXR-beta isoform X1 [K08525]
- RXRG (125085901): retinoic acid receptor RXR-gamma isoform X1 [K08526]
- RARB (125105140): retinoic acid receptor beta isoform X1 [K08528]
- ARAF (125091395): serine/threonine-protein kinase A-Raf [K08845; EC 2.7.11.1]
- E2F2 (125097872): transcription factor E2F2 isoform X1 [K09389]
- FOXO3 (125101725): LOW QUALITY PROTEIN: forkhead box protein O3-like [K09408]
- RASSF1 (125079604): Ras association domain-containing protein 1 [K09850]
- DDB2 (125078755): DNA damage-binding protein 2 [K10140]
- KIF5C (125095859): kinesin heavy chain [K10396; EC 5.6.1.3]
- KIF5B (125106653): kinesin-1 heavy chain [K10396; EC 5.6.1.3]
- KIF5A (125107354): kinesin heavy chain [K10396; EC 5.6.1.3]
- JAK3 (125082365): tyrosine-protein kinase JAK3 isoform X1 [K11218; EC 2.7.10.2]
- STAT5A (125087281): signal transducer and activator of transcription 5A isoform X1 [K11223]
- 125087045: signal transducer and activator of transcription 5B isoform X1 [K11224]
- BAK1 (125102734): bcl-2 homologous antagonist/killer [K14021]
- EML4 (125108395): echinoderm microtubule-associated protein-like 4 isoform X1 [K15420]
- E2F1 (125109172): transcription factor E2F1 isoform X1 [K17454]
- PRKCB (125090366): protein kinase C beta type [K19662; EC 2.7.11.13]
- PRKCG (125089171): protein kinase C gamma type [K19663; EC 2.7.11.13]
